ammonia assimilation cycle II

Organism: Synechococcus elongatus PCC 7942
Source: SynelCyc 26.5
This pathway was predicted computationally in this organism.

Reactions in order:
1. ammonium + L-glutamate + ATP => H+ + L-glutamine + ADP + phosphate (EC 6.3.1.2; GLUTAMINESYN-RXN)
   enzyme: glutamine synthetase, encoded by glnN (SYNPCC7942_0169); evidence: experimental, PMID 10986271
   enzyme: glutamine synthetase, encoded by glnA (SYNPCC7942_2156); evidence: experimental, PMID 7902350
   enzyme: L-glutamine synthetase, encoded by glnT (SYNPCC7942_2296)
2. 2-oxoglutarate + L-glutamine + 2 reduced ferredoxin [iron-sulfur] cluster + 2 H+ => 2 oxidized ferredoxin [iron-sulfur] cluster + 2 L-glutamate (EC 1.4.7.1; GLUTAMATE-SYNTHASE-FERREDOXIN-RXN)
   enzyme: glutamate synthase (ferredoxin), encoded by glsF (SYNPCC7942_0890)

Genes (5): glnN, glnA, glnT, glsF, petF3

Identifier: PWY-6964
Synonyms: GS/GOGAT pathway
Pathway class: Ammonia Assimilation
Evidence: computational
